LPS lipid A biosynthesis in Micromonospora nigra

Class: Bacterial outer membrane biogenesis. Proteins placed by automatic annotation (unreviewed entries).

Member: UDP-N-acetylglucosamine diphosphorylase (EC 2.7.7.23); glucosamine-1-phosphate N-acetyltransferase (EC 2.3.1.157). Genes: glmU (GA0070616_3439, A0A1C6SCV9)
  N-acetyl-alpha-D-glucosamine 1-phosphate + UTP + H(+) = UDP-N-acetyl-alpha-D-glucosamine + diphosphate [RHEA:13509]
  alpha-D-glucosamine 1-phosphate + acetyl-CoA = N-acetyl-alpha-D-glucosamine 1-phosphate + CoA + H(+) [RHEA:13725]
